CTP biosynthesis via de novo pathway in Halococcus thailandensis JCM 13552

Class: Pyrimidine metabolism. Proteins placed by automatic annotation (unreviewed entries).

Sub-pathway: UDP from UMP (UMPK route)
Step 1 of 1: UMP kinase (EC 2.7.4.22). Genes: pyrH (C451_12000, M0N3Z5)
  UMP + ATP = UDP + ADP [RHEA:24400]

Sub-pathway: CTP from UDP
Step 2 of 2: CTP synthase (glutamine hydrolyzing) (EC 6.3.4.2). Genes: pyrG (C451_11748, M0N5I5)
  UTP + L-glutamine + ATP + H2O = CTP + L-glutamate + ADP + phosphate + 2 H(+) [RHEA:26426]
  UTP + NH4(+) + ATP = CTP + ADP + phosphate + 2 H(+) [RHEA:16597]
  L-glutamine + H2O = L-glutamate + NH4(+) [RHEA:15889]
